Organism: Salinimicrobium tongyeongense HN-2-9-2, genome GCF_026109735.1 (Bacteroidota); 8 of 12 orthologous groups of one pathway present.

- AtpA, FoF1-type ATP synthase, alpha subunit (COG0056; EC 7.1.2.2): JRG66_RS07100 (WP_265165203.1, 526 aa)
- AtpD, FoF1-type ATP synthase, beta subunit (COG0055; EC 7.1.2.2): JRG66_RS06120 (WP_265164952.1, 503 aa)
- AtpG, FoF1-type ATP synthase, gamma subunit (COG0224; EC 7.1.2.2): JRG66_RS07090 (WP_265165201.1, 286 aa)
- AtpH, FoF1-type ATP synthase, delta subunit (COG0712; EC 7.1.2.2): JRG66_RS07105 (WP_265165204.1, 184 aa)
- AtpC, FoF1-type ATP synthase, epsilon subunit (COG0355; EC 7.1.2.2): JRG66_RS06115 (WP_265164951.1, 96 aa)
- AtpB, FoF1-type ATP synthase, membrane subunit a (COG0356; EC 7.1.2.2): JRG66_RS07120 (WP_265165209.1, 370 aa)
- AtpF, FoF1-type ATP synthase, membrane subunit b or b' (COG0711; EC 7.1.2.2): JRG66_RS07110 (WP_265165206.1, 166 aa)
- AtpE, FoF1-type ATP synthase, membrane subunit c/Archaeal/vacuolar-type H+-ATPase, subunit K (COG0636; EC 7.1.2.2): JRG66_RS07115 (WP_029036344.1, 65 aa)
Not found in this genome: AtpI (COG3312), AtpZ (COG5336), Atp1 (COG5756), AtpR (COG5757)

Pathway or system: FoF1-type ATP synthase.
